L-tryptophan degradation via kynurenine pathway in Ginsengibacter hankyongi

Class: Amino-acid degradation. Proteins placed by automatic annotation (unreviewed entries).

Sub-pathway: L-kynurenine from L-tryptophan
Step 1 of 2: tryptophan 2,3-dioxygenase (EC 1.13.11.11). Genes: kynA (FW778_01310, A0A5J5IKV9)
  L-tryptophan + O2 = N-formyl-L-kynurenine [RHEA:24536]
